# Cyanoamino acid metabolism - Methylosinus sporium
KEGG pathway mspr00460
Organism: Methylosinus sporium (Prokaryotes > Bacteria > Alphaproteobacteria > Methylosinus)
Genes are placed on KEGG's reference pathway by orthology. The organism may not use every step.
Only part of this genome's gene assignments is listed here.
Class: Metabolism > Metabolism of other amino acids

Reactions
3-Cyano-L-alanine => gamma-Glutamyl-beta-cyanoalanine. 3-Cyano-L-alanine + L-Glutamate <=> gamma-Glutamyl-beta-cyanoalanine + H2O (R03970, EC 2.3.2.2). Catalysed by gamma-glutamyltranspeptidase / glutathione hydrolase: ggt (MSP5_001624).
3-Aminopropiononitrile => gamma-Glutamyl-beta-aminopropiononitrile. 3-Aminopropiononitrile + L-Glutamate <=> gamma-Glutamyl-beta-aminopropiononitrile + H2O (R03971, EC 2.3.2.2). Catalysed by gamma-glutamyltranspeptidase / glutathione hydrolase: ggt.
